Photobacterium_phosphoreum_A12_bc58_testmultiplegenomes (TheMEMOLab/SalmonMicrobialGenomeAtlas_SMGA): Nucleotide interconversion
Organism: Photobacterium phosphoreum
85 reactions and 70 genes.

1. 2,3-Cyclic UMP 3-nucleotidohydrolase
   2,3-cyclic UMP(1-) + Water -> 3-UMP(2-) + proton  (cytosol)
   Genes: Photobacterium_phosphoreum_A12_bc58__testmultiplegenomes.RAST.CDS.935 or Photobacterium_phosphoreum_A12_bc58__testmultiplegenomes.RAST.CDS.2919 or Photobacterium_phosphoreum_A12_bc58__testmultiplegenomes.RAST.CDS.936 or Photobacterium_phosphoreum_A12_bc58__testmultiplegenomes.RAST.CDS.2920

2. 2,3-Cyclic CMP 3-nucleotidohydrolase
   2,3-Cyclic CMP + Water -> 3-cmp + proton  (cytosol)
   Genes: Photobacterium_phosphoreum_A12_bc58__testmultiplegenomes.RAST.CDS.2920 or Photobacterium_phosphoreum_A12_bc58__testmultiplegenomes.RAST.CDS.935 or Photobacterium_phosphoreum_A12_bc58__testmultiplegenomes.RAST.CDS.936 or Photobacterium_phosphoreum_A12_bc58__testmultiplegenomes.RAST.CDS.2919

3. 2,3-Cyclic AMP 3-nucleotidohydrolase
   2,3-Cyclic AMP + Water -> 3-AMP(2-) + proton  (cytosol)
   Genes: Photobacterium_phosphoreum_A12_bc58__testmultiplegenomes.RAST.CDS.2920 or Photobacterium_phosphoreum_A12_bc58__testmultiplegenomes.RAST.CDS.936 or Photobacterium_phosphoreum_A12_bc58__testmultiplegenomes.RAST.CDS.2919 or Photobacterium_phosphoreum_A12_bc58__testmultiplegenomes.RAST.CDS.935

4. 2,3-Cyclic GMP 3-nucleotidohydrolase
   2,3-Cyclic GMP + Water -> 3-GMP + proton  (cytosol)
   Genes: Photobacterium_phosphoreum_A12_bc58__testmultiplegenomes.RAST.CDS.935 or Photobacterium_phosphoreum_A12_bc58__testmultiplegenomes.RAST.CDS.936 or Photobacterium_phosphoreum_A12_bc58__testmultiplegenomes.RAST.CDS.2919 or Photobacterium_phosphoreum_A12_bc58__testmultiplegenomes.RAST.CDS.2920

5. Adenylate Kinase, EC 2.7.4.3
   AMP + ATP <-> 2 ADP  (cytosol)
   Genes: Photobacterium_phosphoreum_A12_bc58__testmultiplegenomes.RAST.CDS.1636

6. adenylate kinase (Inorganic triphosphate), EC 2.7.4.3
   AMP + triphosphate(5-) <-> ADP + Diphosphate  (cytosol)
   Genes: Photobacterium_phosphoreum_A12_bc58__testmultiplegenomes.RAST.CDS.1636

7. Adenylate Cyclase, EC 4.6.1.1
   ATP -> 3,5-cyclic AMP(1-) + Diphosphate  (cytosol)
   Genes: Photobacterium_phosphoreum_A12_bc58__testmultiplegenomes.RAST.CDS.727

8. 3, 5-Cyclic-Nucleotide Phosphodiesterase, EC 3.1.4.17, 3.1.4.53
   3,5-cyclic AMP(1-) + Water -> AMP + proton  (cytosol)
   Genes: Photobacterium_phosphoreum_A12_bc58__testmultiplegenomes.RAST.CDS.1030

9. ADPribose Diphosphatase, EC 3.6.1.13
   ADPribose + Water -> AMP + 2 proton + alpha-D-Ribose 5-phosphate  (cytosol)
   Genes: Photobacterium_phosphoreum_A12_bc58__testmultiplegenomes.RAST.CDS.4726 or Photobacterium_phosphoreum_A12_bc58__testmultiplegenomes.RAST.CDS.1414 or Photobacterium_phosphoreum_A12_bc58__testmultiplegenomes.RAST.CDS.1028

10. Ap4A hydrolase, EC 3.6.1.41
   P(1),P(4)-bis(5-adenosyl) tetraphosphate(4-) + Water -> 2 ADP + 2 proton  (cytosol)
   Genes: Photobacterium_phosphoreum_A12_bc58__testmultiplegenomes.RAST.CDS.970

11. 3, 5-Bisphosphate Nucleotidase, EC 3.1.3.7, 3.1.3.97
   Water + adenosine 3,5-bismonophosphate(4-) -> AMP + hydrogenphosphate  (cytosol)
   Genes: Photobacterium_phosphoreum_A12_bc58__testmultiplegenomes.RAST.CDS.943 or Photobacterium_phosphoreum_A12_bc58__testmultiplegenomes.RAST.CDS.790 or Photobacterium_phosphoreum_A12_bc58__testmultiplegenomes.RAST.CDS.791 or Photobacterium_phosphoreum_A12_bc58__testmultiplegenomes.RAST.CDS.792

12. CMP nucleosidase, EC 3.2.2.10
   CMP + Water -> cytosine + alpha-D-Ribose 5-phosphate  (cytosol)
   Genes: Photobacterium_phosphoreum_A12_bc58__testmultiplegenomes.RAST.CDS.3391

13. ATPcytidine 5-Phosphotransferase, EC 2.7.1.213, 2.7.1.48
   ATP + Cytidine -> ADP + CMP + proton  (cytosol)
   Genes: Photobacterium_phosphoreum_A12_bc58__testmultiplegenomes.RAST.CDS.2900

14. cytidine kinase (GTP), EC 2.7.1.213, 2.7.1.48
   Cytidine + GTP -> CMP + GDP + proton  (cytosol)
   Genes: Photobacterium_phosphoreum_A12_bc58__testmultiplegenomes.RAST.CDS.2900

15. Cytidylate Kinase (CMP), EC 2.7.4.14, 2.7.4.25
   ATP + CMP <-> ADP + CDP  (cytosol)
   Genes: Photobacterium_phosphoreum_A12_bc58__testmultiplegenomes.RAST.CDS.1837

16. Nucleoside-Diphosphate Kinase (ATP:CDP), EC 2.7.4.6
   ATP + CDP <-> ADP + CTP  (cytosol)
   Genes: Photobacterium_phosphoreum_A12_bc58__testmultiplegenomes.RAST.CDS.1331

17. dCTP deaminase, EC 3.5.4.13
   CTP + Water + proton -> Ammonium + UTP  (cytosol)
   Genes: Photobacterium_phosphoreum_A12_bc58__testmultiplegenomes.RAST.CDS.2899

18. CTP Synthase (NH3), EC 6.3.4.2
   ATP + Ammonium + UTP -> ADP + CTP + 2 proton + hydrogenphosphate  (cytosol)
   Genes: Photobacterium_phosphoreum_A12_bc58__testmultiplegenomes.RAST.CDS.55

19. Nucleoside triphosphate pyrophosphorylase (ctp), EC 3.6.1.65, 3.6.1.8, 3.6.1.9
   CTP + Water -> CMP + proton + Diphosphate  (cytosol)
   Genes: Photobacterium_phosphoreum_A12_bc58__testmultiplegenomes.RAST.CDS.56

20. ribonucleoside-triphosphate reductase (CTP), EC 1.17.4.2
   CTP + Reduced thioredoxin -> dCTP + Water + Oxidized thioredoxin  (cytosol)
   Genes: Photobacterium_phosphoreum_A12_bc58__testmultiplegenomes.RAST.CDS.4405

21. dCTP deaminase, EC 3.5.4.13
   dCTP + Water + proton -> dUTP + Ammonium  (cytosol)
   Genes: Photobacterium_phosphoreum_A12_bc58__testmultiplegenomes.RAST.CDS.2899

22. Nucleoside-Diphosphate Kinase (ATP:dUDP), EC 2.7.4.6
   ATP + dUDP <-> ADP + dUTP  (cytosol)
   Genes: Photobacterium_phosphoreum_A12_bc58__testmultiplegenomes.RAST.CDS.1331

23. Nucleoside-Diphosphate Kinase (ATP:dCDP), EC 2.7.4.6
   ATP + dCDP <-> ADP + dCTP  (cytosol)
   Genes: Photobacterium_phosphoreum_A12_bc58__testmultiplegenomes.RAST.CDS.1331

24. UTPcytidine 5-phosphotransferase
   Cytidine + UTP -> CMP + proton + UDP  (cytosol)
   Genes: Photobacterium_phosphoreum_A12_bc58__testmultiplegenomes.RAST.CDS.2900

25. Nucleoside-Diphosphate Kinase (ATP:UDP), EC 2.7.4.6
   ATP + UDP <-> ADP + UTP  (cytosol)
   Genes: Photobacterium_phosphoreum_A12_bc58__testmultiplegenomes.RAST.CDS.1331

26. Nucleoside triphosphate pyrophosphorylase (utp), EC 3.6.1.8, 3.6.1.9
   Water + UTP -> proton + Diphosphate + UMP  (cytosol)
   Genes: Photobacterium_phosphoreum_A12_bc58__testmultiplegenomes.RAST.CDS.56

27. UMP Kinase, EC 2.7.4.14, 2.7.4.22, 2.7.4.4
   ATP + UMP <-> ADP + UDP  (cytosol)
   Genes: Photobacterium_phosphoreum_A12_bc58__testmultiplegenomes.RAST.CDS.3365

28. ribonucleoside-triphosphate reductase (UTP), EC 1.17.4.2
   Reduced thioredoxin + UTP -> dUTP + Water + Oxidized thioredoxin  (cytosol)
   Genes: Photobacterium_phosphoreum_A12_bc58__testmultiplegenomes.RAST.CDS.4405

29. Ribonucleoside-Diphosphate Reductase (CDP), EC 1.17.4.1
   CDP + Reduced thioredoxin -> dCDP + Water + Oxidized thioredoxin  (cytosol)
   Genes: (Photobacterium_phosphoreum_A12_bc58__testmultiplegenomes.RAST.CDS.2392 and Photobacterium_phosphoreum_A12_bc58__testmultiplegenomes.RAST.CDS.2393 and Photobacterium_phosphoreum_A12_bc58__testmultiplegenomes.RAST.CDS.2394) or Photobacterium_phosphoreum_A12_bc58__testmultiplegenomes.RAST.CDS.1817 or Photobacterium_phosphoreum_A12_bc58__testmultiplegenomes.RAST.CDS.1818

30. Cytidylate Kinase (dCMP), EC 2.7.4.13, 2.7.4.14, 2.7.4.25
   ATP + dCMP <-> ADP + dCDP  (cytosol)
   Genes: Photobacterium_phosphoreum_A12_bc58__testmultiplegenomes.RAST.CDS.1837

31. ribonucleoside-diphosphate reductase (CDP) (glutaredoxin)
   CDP + glutaredoxin (reduced) -> dCDP + glutaredoxin (oxidized) + Water  (cytosol)
   Genes: Photobacterium_phosphoreum_A12_bc58__testmultiplegenomes.RAST.CDS.1874

32. Deoxyuridine Kinase (ATP:Deoxyuridine), EC 2.7.1.145, 2.7.1.21
   ATP + Deoxyuridine -> ADP + dUMP + proton  (cytosol)
   Genes: Photobacterium_phosphoreum_A12_bc58__testmultiplegenomes.RAST.CDS.1704

33. Thymidylate Synthase, EC 2.1.1.45
   dUMP + 5,10-Methylenetetrahydrofolate -> 7,8-Dihydrofolate + dTMP  (cytosol)
   Genes: Photobacterium_phosphoreum_A12_bc58__testmultiplegenomes.RAST.CDS.1157

34. DTMP Kinase, EC 2.7.4.12, 2.7.4.13, 2.7.4.9
   ATP + dTMP -> ADP + dTDP  (cytosol)
   Genes: Photobacterium_phosphoreum_A12_bc58__testmultiplegenomes.RAST.CDS.2876

35. Nucleoside-Diphosphate Kinase (ATP:dTDP), EC 2.7.4.6
   ATP + dTDP <-> ADP + dTTP  (cytosol)
   Genes: Photobacterium_phosphoreum_A12_bc58__testmultiplegenomes.RAST.CDS.1331

36. Nucleoside triphosphate pyrophosphorylase (dttp), EC 3.6.1.19, 3.6.1.9
   dTTP + Water -> dTMP + proton + Diphosphate  (cytosol)
   Genes: Photobacterium_phosphoreum_A12_bc58__testmultiplegenomes.RAST.CDS.56

37. ATP:dUMP Phosphotransferase
   ATP + dUMP <-> ADP + dUDP  (cytosol)
   Genes: Photobacterium_phosphoreum_A12_bc58__testmultiplegenomes.RAST.CDS.2876

38. Deoxyuridine Phosphorylase, EC 2.4.2.1, 2.4.2.2, 2.4.2.3
   Deoxyuridine + hydrogenphosphate <-> 2-Deoxy-D-ribose 1-phosphate + uracil  (cytosol)
   Genes: Photobacterium_phosphoreum_A12_bc58__testmultiplegenomes.RAST.CDS.1219 or Photobacterium_phosphoreum_A12_bc58__testmultiplegenomes.RAST.CDS.3110 or Photobacterium_phosphoreum_A12_bc58__testmultiplegenomes.RAST.CDS.3371 or Photobacterium_phosphoreum_A12_bc58__testmultiplegenomes.RAST.CDS.3871

39. Gp4G hydrolase
   P1,P4-Bis(5-guanosyl) tetraphosphate + Water -> 2 GDP + 2 proton  (cytosol)
   Genes: Photobacterium_phosphoreum_A12_bc58__testmultiplegenomes.RAST.CDS.970

40. guanosine-5-triphosphate,3-diphosphate diphosphatase, EC 3.6.1.11, 3.6.1.40
   Guanosine 3-diphosphate 5-triphosphate + Water -> proton + hydrogenphosphate + Guanosine 3,5-bis(diphosphate)  (cytosol)
   Genes: Photobacterium_phosphoreum_A12_bc58__testmultiplegenomes.RAST.CDS.561 or Photobacterium_phosphoreum_A12_bc58__testmultiplegenomes.RAST.CDS.562

41. guanosine-3,5-bis(diphosphate) 3-diphosphatase, EC 3.1.7.2
   Water + Guanosine 3,5-bis(diphosphate) -> GDP + Diphosphate  (cytosol)
   Genes: Photobacterium_phosphoreum_A12_bc58__testmultiplegenomes.RAST.CDS.466

42. Inosine hydrolase, EC 3.2.2.1, 3.2.2.2, 3.2.2.8
   Water + Inosine -> Hypoxanthine + D-ribose  (cytosol)
   Genes: Photobacterium_phosphoreum_A12_bc58__testmultiplegenomes.RAST.CDS.4540

43. Nucleoside-Diphosphate Kinase (ATP:GDP), EC 2.7.4.6
   ATP + GDP <-> ADP + GTP  (cytosol)
   Genes: Photobacterium_phosphoreum_A12_bc58__testmultiplegenomes.RAST.CDS.1331

44. Nucleoside-Diphosphate Kinase (ATP:DIDP), EC 2.7.4.6
   ATP + dIDP <-> ADP + dITP(4-)  (cytosol)
   Genes: Photobacterium_phosphoreum_A12_bc58__testmultiplegenomes.RAST.CDS.1331

45. Nucleoside Triphosphate Pyrophosphorylase (dITP), EC 3.6.1.-, 3.6.1.66
   dITP(4-) + Water -> 2-deoxyinosine 5-phosphate(2-) + proton + Diphosphate  (cytosol)
   Genes: Photobacterium_phosphoreum_A12_bc58__testmultiplegenomes.RAST.CDS.128

46. 5-Nucleotidase (dAMP), EC 3.1.3.5, 3.1.3.89
   dAMP(2-) + Water -> 2-deoxyadenosine + hydrogenphosphate  (cytosol)
   Genes: (Photobacterium_phosphoreum_A12_bc58__testmultiplegenomes.RAST.CDS.4836 or Photobacterium_phosphoreum_A12_bc58__testmultiplegenomes.RAST.CDS.3811 or Photobacterium_phosphoreum_A12_bc58__testmultiplegenomes.RAST.CDS.3255 or Photobacterium_phosphoreum_A12_bc58__testmultiplegenomes.RAST.CDS.2920 or Photobacterium_phosphoreum_A12_bc58__testmultiplegenomes.RAST.CDS.3810 or Photobacterium_phosphoreum_A12_bc58__testmultiplegenomes.RAST.CDS.2919 or Photobacterium_phosphoreum_A12_bc58__testmultiplegenomes.RAST.CDS.3254) or Photobacterium_phosphoreum_A12_bc58__testmultiplegenomes.RAST.CDS.48 or (Photobacterium_phosphoreum_A12_bc58__testmultiplegenomes.RAST.CDS.1295 or Photobacterium_phosphoreum_A12_bc58__testmultiplegenomes.RAST.CDS.48 or Photobacterium_phosphoreum_A12_bc58__testmultiplegenomes.RAST.CDS.561)

47. Deoxyadenosine Deaminase, EC 3.5.4.4
   2-deoxyadenosine + Water + proton -> Deoxyinosine + Ammonium  (cytosol)
   Genes: Photobacterium_phosphoreum_A12_bc58__testmultiplegenomes.RAST.CDS.758

48. 5-Nucleotidase (AMP), EC 3.1.3.5
   AMP + Water -> Adenosine + hydrogenphosphate  (cytosol)
   Genes: Photobacterium_phosphoreum_A12_bc58__testmultiplegenomes.RAST.CDS.48 or (Photobacterium_phosphoreum_A12_bc58__testmultiplegenomes.RAST.CDS.2919 or Photobacterium_phosphoreum_A12_bc58__testmultiplegenomes.RAST.CDS.3810 or Photobacterium_phosphoreum_A12_bc58__testmultiplegenomes.RAST.CDS.3254 or Photobacterium_phosphoreum_A12_bc58__testmultiplegenomes.RAST.CDS.4836 or Photobacterium_phosphoreum_A12_bc58__testmultiplegenomes.RAST.CDS.3811 or Photobacterium_phosphoreum_A12_bc58__testmultiplegenomes.RAST.CDS.3255 or Photobacterium_phosphoreum_A12_bc58__testmultiplegenomes.RAST.CDS.2920)

49. Purine-Nucleoside Phosphorylase (Adenosine), EC 2.4.2.1
   Adenosine + hydrogenphosphate <-> Adenine + alpha-D-Ribose 1-phosphate  (cytosol)
   Genes: Photobacterium_phosphoreum_A12_bc58__testmultiplegenomes.RAST.CDS.3871 or Photobacterium_phosphoreum_A12_bc58__testmultiplegenomes.RAST.CDS.3371 or Photobacterium_phosphoreum_A12_bc58__testmultiplegenomes.RAST.CDS.3110 or Photobacterium_phosphoreum_A12_bc58__testmultiplegenomes.RAST.CDS.1219

50. Purine-Nucleoside Phosphorylase (Xanthosine), EC 2.4.2.-, 2.4.2.1
   hydrogenphosphate + xanthosine <-> alpha-D-Ribose 1-phosphate + Xanthine  (cytosol)
   Genes: Photobacterium_phosphoreum_A12_bc58__testmultiplegenomes.RAST.CDS.3371 or Photobacterium_phosphoreum_A12_bc58__testmultiplegenomes.RAST.CDS.3110 or Photobacterium_phosphoreum_A12_bc58__testmultiplegenomes.RAST.CDS.1219 or Photobacterium_phosphoreum_A12_bc58__testmultiplegenomes.RAST.CDS.3871

51. nucleoside-triphosphatase (XTP), EC 3.6.1
   Water + XTP -> proton + hydrogenphosphate + XDP  (cytosol)
   Genes: Photobacterium_phosphoreum_A12_bc58__testmultiplegenomes.RAST.CDS.1233

52. nucleoside-triphosphatase (GTP), EC 3.6.1.15, 3.6.1.5, 3.6.5.1
   GTP + Water -> GDP + proton + hydrogenphosphate  (cytosol)
   Genes: Photobacterium_phosphoreum_A12_bc58__testmultiplegenomes.RAST.CDS.879 or Photobacterium_phosphoreum_A12_bc58__testmultiplegenomes.RAST.CDS.878

53. Nucleoside Triphosphate Pyrophosphorylase (XTP), EC 3.6.1.-, 3.6.1.66
   Water + XTP -> proton + Diphosphate + Xanthosine 5-phosphate  (cytosol)
   Genes: Photobacterium_phosphoreum_A12_bc58__testmultiplegenomes.RAST.CDS.128

54. GMP Synthase, EC 6.3.5.2
   ATP + L-glutamine + Water + Xanthosine 5-phosphate -> AMP + L-glutamate + GMP + 2 proton + Diphosphate  (cytosol)
   Genes: (Photobacterium_phosphoreum_A12_bc58__testmultiplegenomes.RAST.CDS.1348 or Photobacterium_phosphoreum_A12_bc58__testmultiplegenomes.RAST.CDS.1347) or (Photobacterium_phosphoreum_A12_bc58__testmultiplegenomes.RAST.CDS.1347 or Photobacterium_phosphoreum_A12_bc58__testmultiplegenomes.RAST.CDS.1348)

55. Guanylate Kinase (GMP:ATP), EC 2.7.4.8
   ATP + GMP <-> ADP + GDP  (cytosol)
   Genes: Photobacterium_phosphoreum_A12_bc58__testmultiplegenomes.RAST.CDS.464

56. guanylate kinase (GMPdATP), EC 2.7.4.8
   dATP + GMP <-> dADP + GDP  (cytosol)
   Genes: Photobacterium_phosphoreum_A12_bc58__testmultiplegenomes.RAST.CDS.464

57. Nucleoside-Diphosphate Kinase (ATP:dADP), EC 2.7.4.6
   ATP + dADP <-> ADP + dATP  (cytosol)
   Genes: Photobacterium_phosphoreum_A12_bc58__testmultiplegenomes.RAST.CDS.1331

58. ATP:AMP Phosphotransferase Ec:2.7.4.11
   ATP + dAMP(2-) <-> ADP + dADP  (cytosol)
   Genes: Photobacterium_phosphoreum_A12_bc58__testmultiplegenomes.RAST.CDS.1636

59. GMP Reductase, EC 1.7.1.7
   GMP + 2 proton + Nicotinamide adenine dinucleotide phosphate - reduced -> IMP + Nicotinamide adenine dinucleotide phosphate + Ammonium  (cytosol)
   Genes: Photobacterium_phosphoreum_A12_bc58__testmultiplegenomes.RAST.CDS.4270

60. Adenylosuccinate Synthase, EC 6.3.4.4
   L-aspartate + GTP + IMP -> N6-(1,2-Dicarboxyethyl)-AMP + GDP + 2 proton + hydrogenphosphate  (cytosol)
   Genes: Photobacterium_phosphoreum_A12_bc58__testmultiplegenomes.RAST.CDS.4326 or Photobacterium_phosphoreum_A12_bc58__testmultiplegenomes.RAST.CDS.894 or Photobacterium_phosphoreum_A12_bc58__testmultiplegenomes.RAST.CDS.895

61. IMP Dehydrogenase, EC 1.1.1.205
   Water + IMP + Nicotinamide adenine dinucleotide -> proton + Nicotinamide adenine dinucleotide - reduced + Xanthosine 5-phosphate  (cytosol)
   Genes: Photobacterium_phosphoreum_A12_bc58__testmultiplegenomes.RAST.CDS.1345 or Photobacterium_phosphoreum_A12_bc58__testmultiplegenomes.RAST.CDS.1346

62. 5-Nucleotidase (XMP), EC 3.1.3.5
   Water + Xanthosine 5-phosphate -> hydrogenphosphate + xanthosine  (cytosol)
   Genes: Photobacterium_phosphoreum_A12_bc58__testmultiplegenomes.RAST.CDS.48 or (Photobacterium_phosphoreum_A12_bc58__testmultiplegenomes.RAST.CDS.3254 or Photobacterium_phosphoreum_A12_bc58__testmultiplegenomes.RAST.CDS.2919 or Photobacterium_phosphoreum_A12_bc58__testmultiplegenomes.RAST.CDS.3810 or Photobacterium_phosphoreum_A12_bc58__testmultiplegenomes.RAST.CDS.3255 or Photobacterium_phosphoreum_A12_bc58__testmultiplegenomes.RAST.CDS.2920 or Photobacterium_phosphoreum_A12_bc58__testmultiplegenomes.RAST.CDS.4836 or Photobacterium_phosphoreum_A12_bc58__testmultiplegenomes.RAST.CDS.3811) or (Photobacterium_phosphoreum_A12_bc58__testmultiplegenomes.RAST.CDS.561 or Photobacterium_phosphoreum_A12_bc58__testmultiplegenomes.RAST.CDS.1295 or Photobacterium_phosphoreum_A12_bc58__testmultiplegenomes.RAST.CDS.48)

63. Xanthosine hydrolase, EC 3.2.2.1
   Water + xanthosine -> D-ribose + Xanthine  (cytosol)
   Genes: Photobacterium_phosphoreum_A12_bc58__testmultiplegenomes.RAST.CDS.4540

64. 5-Nucleotidase (GMP), EC 3.1.3.5
   GMP + Water -> Guanosine + hydrogenphosphate  (cytosol)
   Genes: Photobacterium_phosphoreum_A12_bc58__testmultiplegenomes.RAST.CDS.48 or (Photobacterium_phosphoreum_A12_bc58__testmultiplegenomes.RAST.CDS.3254 or Photobacterium_phosphoreum_A12_bc58__testmultiplegenomes.RAST.CDS.3810 or Photobacterium_phosphoreum_A12_bc58__testmultiplegenomes.RAST.CDS.2919 or Photobacterium_phosphoreum_A12_bc58__testmultiplegenomes.RAST.CDS.3255 or Photobacterium_phosphoreum_A12_bc58__testmultiplegenomes.RAST.CDS.2920 or Photobacterium_phosphoreum_A12_bc58__testmultiplegenomes.RAST.CDS.3811 or Photobacterium_phosphoreum_A12_bc58__testmultiplegenomes.RAST.CDS.4836) or (Photobacterium_phosphoreum_A12_bc58__testmultiplegenomes.RAST.CDS.561 or Photobacterium_phosphoreum_A12_bc58__testmultiplegenomes.RAST.CDS.1295 or Photobacterium_phosphoreum_A12_bc58__testmultiplegenomes.RAST.CDS.48)

65. Guanosine ribohydrolase, EC 3.2.2.1, 3.2.2.8
   Guanosine + Water -> Guanine + D-ribose  (cytosol)
   Genes: Photobacterium_phosphoreum_A12_bc58__testmultiplegenomes.RAST.CDS.4540

66. guanosine kinase, EC 2.7.1.73
   ATP + Guanosine -> ADP + GMP + proton  (cytosol)
   Genes: Photobacterium_phosphoreum_A12_bc58__testmultiplegenomes.RAST.CDS.2245 or Photobacterium_phosphoreum_A12_bc58__testmultiplegenomes.RAST.CDS.1638 or Photobacterium_phosphoreum_A12_bc58__testmultiplegenomes.RAST.CDS.2244

67. Nucleoside triphosphate pyrophosphorylase (atp), EC 3.6.1.8, 3.6.1.9
   ATP + Water -> AMP + proton + Diphosphate  (cytosol)
   Genes: Photobacterium_phosphoreum_A12_bc58__testmultiplegenomes.RAST.CDS.56

68. Ribonucleoside-Diphosphate Reductase (ADP), EC 1.17.4.1
   ADP + Reduced thioredoxin -> dADP + Water + Oxidized thioredoxin  (cytosol)
   Genes: (Photobacterium_phosphoreum_A12_bc58__testmultiplegenomes.RAST.CDS.2392 and Photobacterium_phosphoreum_A12_bc58__testmultiplegenomes.RAST.CDS.2394 and Photobacterium_phosphoreum_A12_bc58__testmultiplegenomes.RAST.CDS.2393) or Photobacterium_phosphoreum_A12_bc58__testmultiplegenomes.RAST.CDS.1817 or Photobacterium_phosphoreum_A12_bc58__testmultiplegenomes.RAST.CDS.1818

69. ribonucleoside-diphosphate reductase (ADP) (glutaredoxin)
   ADP + glutaredoxin (reduced) -> dADP + glutaredoxin (oxidized) + Water  (cytosol)
   Genes: Photobacterium_phosphoreum_A12_bc58__testmultiplegenomes.RAST.CDS.1874

70. Ribonucleoside-Diphosphate Reductase (GDP), EC 1.17.4.1
   GDP + Reduced thioredoxin -> dGDP + Water + Oxidized thioredoxin  (cytosol)
   Genes: (Photobacterium_phosphoreum_A12_bc58__testmultiplegenomes.RAST.CDS.2392 and Photobacterium_phosphoreum_A12_bc58__testmultiplegenomes.RAST.CDS.2393 and Photobacterium_phosphoreum_A12_bc58__testmultiplegenomes.RAST.CDS.2394) or Photobacterium_phosphoreum_A12_bc58__testmultiplegenomes.RAST.CDS.558 or Photobacterium_phosphoreum_A12_bc58__testmultiplegenomes.RAST.CDS.1817 or Photobacterium_phosphoreum_A12_bc58__testmultiplegenomes.RAST.CDS.1818

71. Deoxyguanylate Kinase (dGMP:ATP), EC 2.7.4.12, 2.7.4.13, 2.7.4.8
   ATP + dGMP <-> ADP + dGDP  (cytosol)
   Genes: Photobacterium_phosphoreum_A12_bc58__testmultiplegenomes.RAST.CDS.464

72. Nucleoside-Diphosphate Kinase (ATP:dGDP), EC 2.7.4.6
   ATP + dGDP <-> ADP + dGTP  (cytosol)
   Genes: Photobacterium_phosphoreum_A12_bc58__testmultiplegenomes.RAST.CDS.1331

73. Nucleoside triphosphate pyrophosphorylase (dgtp), EC 3.6.1.-, 3.6.1.19, 3.6.1.9
   dGTP + Water -> dGMP + proton + Diphosphate  (cytosol)
   Genes: Photobacterium_phosphoreum_A12_bc58__testmultiplegenomes.RAST.CDS.56

74. 5-Nucleotidase (dGMP), EC 3.1.3.5, 3.1.3.89
   dGMP + Water -> Deoxyguanosine + hydrogenphosphate  (cytosol)
   Genes: (Photobacterium_phosphoreum_A12_bc58__testmultiplegenomes.RAST.CDS.1295 or Photobacterium_phosphoreum_A12_bc58__testmultiplegenomes.RAST.CDS.48 or Photobacterium_phosphoreum_A12_bc58__testmultiplegenomes.RAST.CDS.561) or Photobacterium_phosphoreum_A12_bc58__testmultiplegenomes.RAST.CDS.48 or (Photobacterium_phosphoreum_A12_bc58__testmultiplegenomes.RAST.CDS.2919 or Photobacterium_phosphoreum_A12_bc58__testmultiplegenomes.RAST.CDS.3810 or Photobacterium_phosphoreum_A12_bc58__testmultiplegenomes.RAST.CDS.3254 or Photobacterium_phosphoreum_A12_bc58__testmultiplegenomes.RAST.CDS.3811 or Photobacterium_phosphoreum_A12_bc58__testmultiplegenomes.RAST.CDS.4836 or Photobacterium_phosphoreum_A12_bc58__testmultiplegenomes.RAST.CDS.2920 or Photobacterium_phosphoreum_A12_bc58__testmultiplegenomes.RAST.CDS.3255)

75. Ribonucleoside-Diphosphate Reductase (UDP), EC 1.17.4.1
   Reduced thioredoxin + UDP -> dUDP + Water + Oxidized thioredoxin  (cytosol)
   Genes: (Photobacterium_phosphoreum_A12_bc58__testmultiplegenomes.RAST.CDS.2394 and Photobacterium_phosphoreum_A12_bc58__testmultiplegenomes.RAST.CDS.2393 and Photobacterium_phosphoreum_A12_bc58__testmultiplegenomes.RAST.CDS.2392) or Photobacterium_phosphoreum_A12_bc58__testmultiplegenomes.RAST.CDS.1817 or Photobacterium_phosphoreum_A12_bc58__testmultiplegenomes.RAST.CDS.1818

76. ribonucleoside-diphosphate reductase (UDP) (glutaredoxin)
   glutaredoxin (reduced) + UDP -> dUDP + glutaredoxin (oxidized) + Water  (cytosol)
   Genes: Photobacterium_phosphoreum_A12_bc58__testmultiplegenomes.RAST.CDS.1874

77. ribonucleoside-triphosphate reductase (ATP), EC 1.17.4.2
   ATP + Reduced thioredoxin -> dATP + Water + Oxidized thioredoxin  (cytosol)
   Genes: Photobacterium_phosphoreum_A12_bc58__testmultiplegenomes.RAST.CDS.4405

78. ribonucleoside-triphosphate reductase (GTP), EC 1.17.4.2
   GTP + Reduced thioredoxin -> dGTP + Water + Oxidized thioredoxin  (cytosol)
   Genes: Photobacterium_phosphoreum_A12_bc58__testmultiplegenomes.RAST.CDS.4405

79. Sulfate Adenylyltransferase, EC 2.7.7.4
   ATP + proton + sulfate -> 5-adenylyl sulfate(2-) + Diphosphate  (cytosol)
   Genes: (Photobacterium_phosphoreum_A12_bc58__testmultiplegenomes.RAST.CDS.939 or Photobacterium_phosphoreum_A12_bc58__testmultiplegenomes.RAST.CDS.938) or Photobacterium_phosphoreum_A12_bc58__testmultiplegenomes.RAST.CDS.940

80. Adenylyl-Sulfate Kinase, EC 2.7.1.25
   5-adenylyl sulfate(2-) + ATP -> ADP + proton + Phosphoadenosine phosphosulfate  (cytosol)
   Genes: Photobacterium_phosphoreum_A12_bc58__testmultiplegenomes.RAST.CDS.942

81. Thymidine Kinase (ATP:Thymidine), EC 2.7.1.145, 2.7.1.21
   ATP + Thymidine -> ADP + dTMP + proton  (cytosol)
   Genes: Photobacterium_phosphoreum_A12_bc58__testmultiplegenomes.RAST.CDS.1704

82. ITPcytidine 5-phosphotransferase
   Cytidine + ITP(3-) -> CMP + proton + IDP(3-)  (cytosol)
   Genes: Photobacterium_phosphoreum_A12_bc58__testmultiplegenomes.RAST.CDS.2900

83. Nucleoside-Diphosphate Kinase (ATP:IDP), EC 2.7.4.6
   ATP + IDP(3-) <-> ADP + ITP(3-)  (cytosol)
   Genes: Photobacterium_phosphoreum_A12_bc58__testmultiplegenomes.RAST.CDS.1331

84. nucleoside-triphosphatase (ITP), EC 3.6.1, 3.6.1.5
   Water + ITP(3-) -> proton + IDP(3-) + hydrogenphosphate  (cytosol)
   Genes: Photobacterium_phosphoreum_A12_bc58__testmultiplegenomes.RAST.CDS.1233

85. Nucleoside Triphosphate Pyrophosphorylase (ITP), EC 3.6.1.-, 3.6.1.8, 3.6.1.9
   Water + ITP(3-) -> proton + IMP + Diphosphate  (cytosol)
   Genes: Photobacterium_phosphoreum_A12_bc58__testmultiplegenomes.RAST.CDS.128

Genes: Photobacterium_phosphoreum_A12_bc58__testmultiplegenomes.RAST.CDS.935, Photobacterium_phosphoreum_A12_bc58__testmultiplegenomes.RAST.CDS.2919, Photobacterium_phosphoreum_A12_bc58__testmultiplegenomes.RAST.CDS.936, Photobacterium_phosphoreum_A12_bc58__testmultiplegenomes.RAST.CDS.2920, Photobacterium_phosphoreum_A12_bc58__testmultiplegenomes.RAST.CDS.1636, Photobacterium_phosphoreum_A12_bc58__testmultiplegenomes.RAST.CDS.727, Photobacterium_phosphoreum_A12_bc58__testmultiplegenomes.RAST.CDS.4726, Photobacterium_phosphoreum_A12_bc58__testmultiplegenomes.RAST.CDS.1414, Photobacterium_phosphoreum_A12_bc58__testmultiplegenomes.RAST.CDS.1028, Photobacterium_phosphoreum_A12_bc58__testmultiplegenomes.RAST.CDS.942, Photobacterium_phosphoreum_A12_bc58__testmultiplegenomes.RAST.CDS.4326, Photobacterium_phosphoreum_A12_bc58__testmultiplegenomes.RAST.CDS.894, Photobacterium_phosphoreum_A12_bc58__testmultiplegenomes.RAST.CDS.895, Photobacterium_phosphoreum_A12_bc58__testmultiplegenomes.RAST.CDS.970, Photobacterium_phosphoreum_A12_bc58__testmultiplegenomes.RAST.CDS.943, Photobacterium_phosphoreum_A12_bc58__testmultiplegenomes.RAST.CDS.790, Photobacterium_phosphoreum_A12_bc58__testmultiplegenomes.RAST.CDS.791, Photobacterium_phosphoreum_A12_bc58__testmultiplegenomes.RAST.CDS.792, Photobacterium_phosphoreum_A12_bc58__testmultiplegenomes.RAST.CDS.3391, Photobacterium_phosphoreum_A12_bc58__testmultiplegenomes.RAST.CDS.55, Photobacterium_phosphoreum_A12_bc58__testmultiplegenomes.RAST.CDS.2900, Photobacterium_phosphoreum_A12_bc58__testmultiplegenomes.RAST.CDS.1837, Photobacterium_phosphoreum_A12_bc58__testmultiplegenomes.RAST.CDS.758, Photobacterium_phosphoreum_A12_bc58__testmultiplegenomes.RAST.CDS.2899, Photobacterium_phosphoreum_A12_bc58__testmultiplegenomes.RAST.CDS.464, Photobacterium_phosphoreum_A12_bc58__testmultiplegenomes.RAST.CDS.2876, Photobacterium_phosphoreum_A12_bc58__testmultiplegenomes.RAST.CDS.1704, Photobacterium_phosphoreum_A12_bc58__testmultiplegenomes.RAST.CDS.1219, Photobacterium_phosphoreum_A12_bc58__testmultiplegenomes.RAST.CDS.3110, Photobacterium_phosphoreum_A12_bc58__testmultiplegenomes.RAST.CDS.3371, Photobacterium_phosphoreum_A12_bc58__testmultiplegenomes.RAST.CDS.3871, Photobacterium_phosphoreum_A12_bc58__testmultiplegenomes.RAST.CDS.4270, Photobacterium_phosphoreum_A12_bc58__testmultiplegenomes.RAST.CDS.1348, Photobacterium_phosphoreum_A12_bc58__testmultiplegenomes.RAST.CDS.1347, Photobacterium_phosphoreum_A12_bc58__testmultiplegenomes.RAST.CDS.4540, Photobacterium_phosphoreum_A12_bc58__testmultiplegenomes.RAST.CDS.2245, Photobacterium_phosphoreum_A12_bc58__testmultiplegenomes.RAST.CDS.1638, Photobacterium_phosphoreum_A12_bc58__testmultiplegenomes.RAST.CDS.2244, Photobacterium_phosphoreum_A12_bc58__testmultiplegenomes.RAST.CDS.561, Photobacterium_phosphoreum_A12_bc58__testmultiplegenomes.RAST.CDS.562, Photobacterium_phosphoreum_A12_bc58__testmultiplegenomes.RAST.CDS.1345, Photobacterium_phosphoreum_A12_bc58__testmultiplegenomes.RAST.CDS.1346, Photobacterium_phosphoreum_A12_bc58__testmultiplegenomes.RAST.CDS.1331, Photobacterium_phosphoreum_A12_bc58__testmultiplegenomes.RAST.CDS.48, Photobacterium_phosphoreum_A12_bc58__testmultiplegenomes.RAST.CDS.3254, Photobacterium_phosphoreum_A12_bc58__testmultiplegenomes.RAST.CDS.3810, Photobacterium_phosphoreum_A12_bc58__testmultiplegenomes.RAST.CDS.3255, Photobacterium_phosphoreum_A12_bc58__testmultiplegenomes.RAST.CDS.4836, Photobacterium_phosphoreum_A12_bc58__testmultiplegenomes.RAST.CDS.3811, Photobacterium_phosphoreum_A12_bc58__testmultiplegenomes.RAST.CDS.1295, Photobacterium_phosphoreum_A12_bc58__testmultiplegenomes.RAST.CDS.1233, Photobacterium_phosphoreum_A12_bc58__testmultiplegenomes.RAST.CDS.879, Photobacterium_phosphoreum_A12_bc58__testmultiplegenomes.RAST.CDS.878, Photobacterium_phosphoreum_A12_bc58__testmultiplegenomes.RAST.CDS.56, Photobacterium_phosphoreum_A12_bc58__testmultiplegenomes.RAST.CDS.128, Photobacterium_phosphoreum_A12_bc58__testmultiplegenomes.RAST.CDS.1030, Photobacterium_phosphoreum_A12_bc58__testmultiplegenomes.RAST.CDS.466, Photobacterium_phosphoreum_A12_bc58__testmultiplegenomes.RAST.CDS.2392, Photobacterium_phosphoreum_A12_bc58__testmultiplegenomes.RAST.CDS.2394, Photobacterium_phosphoreum_A12_bc58__testmultiplegenomes.RAST.CDS.2393, Photobacterium_phosphoreum_A12_bc58__testmultiplegenomes.RAST.CDS.1817, Photobacterium_phosphoreum_A12_bc58__testmultiplegenomes.RAST.CDS.1818, Photobacterium_phosphoreum_A12_bc58__testmultiplegenomes.RAST.CDS.1874, Photobacterium_phosphoreum_A12_bc58__testmultiplegenomes.RAST.CDS.558, Photobacterium_phosphoreum_A12_bc58__testmultiplegenomes.RAST.CDS.4405, Photobacterium_phosphoreum_A12_bc58__testmultiplegenomes.RAST.CDS.939, Photobacterium_phosphoreum_A12_bc58__testmultiplegenomes.RAST.CDS.938, Photobacterium_phosphoreum_A12_bc58__testmultiplegenomes.RAST.CDS.940, Photobacterium_phosphoreum_A12_bc58__testmultiplegenomes.RAST.CDS.1157, Photobacterium_phosphoreum_A12_bc58__testmultiplegenomes.RAST.CDS.3365